MapMan bin: Protein biosynthesis > ribosome biogenesis > large ribosomal subunit (LSU) > LSU processome > 60S ribosomal subunit cytoplasmic maturation > ribosome assembly factor (eIF6)
Species: Vanilla planifolia
Database: MapMan bin assignment (PLAZA 5.0)
Identifier: 17.1.2.2.3.8
Parent bin: Protein biosynthesis > ribosome biogenesis > large ribosomal subunit (LSU) > LSU processome > 60S ribosomal subunit cytoplasmic maturation

Genes assigned to this bin (1):
- HPP92_001137
